Lipid metabolism > fatty acid biosynthesis
Zostera marina, MapMan bin assignment (PLAZA 5.0)

Identifier: 5.1
Parent bin: Lipid metabolism
Child terms with annotated genes: Lipid metabolism > fatty acid biosynthesis > citrate shuttle (11); Lipid metabolism > fatty acid biosynthesis > acetyl-CoA generation (10); Lipid metabolism > fatty acid biosynthesis > acetyl-CoA carboxylation (13); Lipid metabolism > fatty acid biosynthesis > plastidial fatty acid synthase (ptFAS) system (15); Lipid metabolism > fatty acid biosynthesis > mitochondrial fatty acid synthase (mtFAS) system (9); Lipid metabolism > fatty acid biosynthesis > endoplasmic reticulum-localized fatty acid elongase (FAE) system (29); Lipid metabolism > fatty acid biosynthesis > fatty acid desaturation (16)

Lipid metabolism > fatty acid biosynthesis > citrate shuttle (11):
- Zosma02g24410
- Zosma05g21630
- Zosma04g10350
- Zosma05g29750
- Zosma05g29490
- Zosma06g11540
- Zosma03g22030
- Zosma06g23180
- Zosma05g25280
- Zosma06g19280
- Zosma04g26650

Lipid metabolism > fatty acid biosynthesis > acetyl-CoA generation (10):
Zosma01g11740, Zosma01g36670, Zosma02g04610, Zosma02g15080, Zosma03g15120, Zosma03g19800, Zosma03g35480, Zosma05g03590, Zosma05g10180, Zosma06g24120

Lipid metabolism > fatty acid biosynthesis > acetyl-CoA carboxylation (13):
Zosma01g29800 Zosma02g09400 Zosma03g13550 Zosma04g01030 Zosma04g13590 Zosma04g14080 Zosma05g02520 Zosma05g13350 Zosma05g22540 Zosma05g28700 Zosma07g01340 Zosma07g02310 Zosma07g03910

Lipid metabolism > fatty acid biosynthesis > plastidial fatty acid synthase (ptFAS) system (15):
Zosma01g05960, Zosma01g10110, Zosma01g13720, Zosma01g23300, Zosma01g25710, Zosma03g14960, Zosma03g25390, Zosma03g33130, Zosma04g07100, Zosma04g20540, Zosma05g01870, Zosma05g15190, Zosma06g04610, Zosma07g02940, Zosma07g03100

Lipid metabolism > fatty acid biosynthesis > mitochondrial fatty acid synthase (mtFAS) system (9):
- Zosma01g17840
- Zosma01g24600
- Zosma02g00710
- Zosma03g08860
- Zosma04g20710
- Zosma05g03960
- Zosma07g01290
- Zosma113g00010
- Zosma877g00010

Lipid metabolism > fatty acid biosynthesis > endoplasmic reticulum-localized fatty acid elongase (FAE) system (29):
Zosma01g06080 Zosma01g06470 Zosma01g40430 Zosma02g09890 Zosma02g09920 Zosma02g16620 Zosma02g16680 Zosma02g16890 Zosma02g16900 Zosma02g20040 Zosma03g16120 Zosma03g16240 Zosma03g27680 Zosma03g34890 Zosma04g02280 Zosma04g07870 Zosma04g21880 Zosma05g05810 Zosma05g07630 Zosma05g08190 Zosma05g14370 Zosma05g22480 Zosma05g27810 Zosma05g30750 Zosma05g31480
Zosma06g01720 Zosma06g14880 Zosma1315g00010 Zosma13g00300

Lipid metabolism > fatty acid biosynthesis > fatty acid desaturation (16):
Zosma03g26160 Zosma06g27240 Zosma02g09630 Zosma02g21630 Zosma02g18690 Zosma01g39700 Zosma05g17800 Zosma04g01780 Zosma01g36740 Zosma05g06900 Zosma02g24260 Zosma03g05150 Zosma05g33290 Zosma06g10840 Zosma05g30160 Zosma03g32220
